1,6-anhydro-N-acetylmuramate degradation in Nonomuraea pusilla

Class: Amino-sugar metabolism. Proteins placed by automatic annotation (unreviewed entries).

Member: anhydro-N-acetylmuramic acid kinase (EC 2.7.1.170). Genes: anmK (SAMN05660976_07176, A0A1H8F6K5)
  1,6-anhydro-N-acetyl-beta-muramate + ATP + H2O = N-acetyl-D-muramate 6-phosphate + ADP + H(+) [RHEA:24952]
